Heme biosynthesis in Candidatus Pacearchaeota archaeon

Genome GCA_026016245.1 (Other_Archaea); 1 of 14 orthologous groups present.

- GlnS, Glutamyl-tRNA synthetase (COG0008; EC 6.1.1.17): IB618_01505 (UZE94230.1, 559 aa)
Not found in this genome: HemA (COG0373), HemL (COG0001), HemB (COG0113), HemC (COG0181), HemD (COG1587), HemE (COG0407), HemF (COG0408), HemN (COG0635), FldA (COG0716), HemY (COG1232), HemJ (COG1981), HemH (COG0276), CysG2 (COG1648)
